N(7)-methylguanine-tRNA biosynthesis in Qipengyuania atrilutea

Class: tRNA modification. Proteins placed by automatic annotation (unreviewed entries).

Member: tRNA (guanine(46)-N(7))-methyltransferase (EC 2.1.1.33). Genes: trmB (HUV48_06630, A0A850H493)
  guanosine(46) in tRNA + S-adenosyl-L-methionine = N(7)-methylguanosine(46) in tRNA + S-adenosyl-L-homocysteine [RHEA:42708]
